A KEGG organism pathway
Organism: Usitatibacter rugosus (Prokaryotes > Bacteria > Betaproteobacteria > Usitatibacter)
Genes are placed on KEGG's reference pathway by orthology. The organism may not use every step.

Reaction sequence 1 (genes listed for only part of it)
(1) D-Glucose 1-phosphate => ADP-glucose. ATP + D-Glucose 1-phosphate <=> Diphosphate + ADP-glucose (R00948, EC 2.7.7.27). Catalysed by glucose-1-phosphate adenylyltransferase: glgC (DSM104443_02104).
(2) ADP-glucose => Amylose. ADP-glucose + Amylose <=> ADP + Amylose (R02421, EC 2.4.1.21). Catalysed by starch synthase: glgA1 (DSM104443_02103).
(3) Amylose <=> Starch (R02110, EC 2.4.1.18). Catalysed by 1,4-alpha-glucan branching enzyme: glgB (DSM104443_02105).
(4) Starch => Maltodextrin. Starch + n H2O <=> (n+1) Maltodextrin (R11261, EC 3.2.1.68). Catalysed by isoamylase: glgX (DSM104443_02108).
(5) Maltodextrin <=> 1-alpha-D-[(1->4)-alpha-D-Glucosyl](n-1)-alpha-D-glucopyranoside. Reaction R01824. No gene is listed for this step.
(6) 1-alpha-D-[(1->4)-alpha-D-Glucosyl](n-1)-alpha-D-glucopyranoside => alpha,alpha-Trehalose. 1-alpha-D-[(1->4)-alpha-D-Glucosyl](n-1)-alpha-D-glucopyranoside + H2O <=> alpha,alpha-Trehalose + Maltodextrin (R11256, EC 3.2.1.141). Catalysed by maltooligosyltrehalose trehalohydrolase: treZ (DSM104443_02109).

Reaction sequence 2
(1) Starch => D-Glucose 1-phosphate. Starch + Orthophosphate <=> Amylose + D-Glucose 1-phosphate (R02111, EC 2.4.1.1). Catalysed by glycogen phosphorylase: glgP (DSM104443_02102); 4-alpha-glucanotransferase: DSM104443_02110.
(2) D-Glucose 1-phosphate <=> D-Glucose 6-phosphate (R08639, EC 5.4.2.2). Catalysed by phosphomannomutase / phosphoglucomutase: algC (DSM104443_02895).

Further reactions
* D-Glucose 1-phosphate => UDP-glucose. UTP + D-Glucose 1-phosphate <=> Diphosphate + UDP-glucose (R00289, EC 2.7.7.9). Catalysed by UTP--glucose-1-phosphate uridylyltransferase: gtaB (DSM104443_01018).
* D-Glucose 1-phosphate => CDP-glucose. CTP + D-Glucose 1-phosphate <=> Diphosphate + CDP-glucose (R00956, EC 2.7.7.33). Catalysed by glucose-1-phosphate cytidylyltransferase: rfbF (DSM104443_03775).
* D-Glucose => D-Glucose 6-phosphate. ATP + D-Glucose <=> ADP + D-Glucose 6-phosphate (R00299, EC 2.7.1.2). Catalysed by glucokinase: mak_1 (DSM104443_02100).
* D-Glucose 6-phosphate <=> D-Fructose 6-phosphate (R00771, EC 5.3.1.9). Catalysed by glucose-6-phosphate isomerase: pgi (DSM104443_03385).
* alpha-Maltose 1-phosphate => Amylose. alpha-Maltose 1-phosphate + Amylose(n) <=> Orthophosphate + Amylose(n+2) (R09994, EC 2.4.99.16). Catalysed by starch synthase (maltosyl-transferring): glgE (DSM104443_02106).
* Cellobiose => D-Glucose. Cellobiose + H2O <=> 2 D-Glucose (R00306, EC 3.2.1.21). Catalysed by beta-glucosidase: DSM104443_02262, DSM104443_02263.
* Cellodextrin => Cellobiose + D-Glucose. Cellodextrin + (n-2) H2O <=> (n-2) D-Glucose + Cellobiose (R02887, EC 3.2.1.21). Catalysed by beta-glucosidase: DSM104443_02262, DSM104443_02263.
* Starch <=> Dextrin + Maltose (R02112, EC 3.2.1.1). Catalysed by maltose alpha-D-glucosyltransferase / alpha-amylase: DSM104443_02107.
* Maltose <=> alpha,alpha-Trehalose (R01557, EC 5.4.99.16). Catalysed by maltose alpha-D-glucosyltransferase / alpha-amylase: DSM104443_02107.
* Maltose => D-Glucose + Amylose. Amylose + n D-Glucose <=> n Maltose (R05196, EC 2.4.1.25). Catalysed by 4-alpha-glucanotransferase: DSM104443_02110.
* Maltodextrin => Maltose. Maltodextrin + H2O <=> Maltose (R11262, EC 3.2.1.1). Catalysed by maltose alpha-D-glucosyltransferase / alpha-amylase: DSM104443_02107.
* D-Fructose => D-Fructose 6-phosphate. ATP + D-Fructose <=> ADP + D-Fructose 6-phosphate (R00760, EC 2.7.1.4). Catalysed by fructokinase: mak_2 (DSM104443_02947).
* beta-D-Glucoside => D-Glucose. beta-D-Glucoside + H2O <=> D-Glucose + ROH (R03527, EC 3.2.1.21). Catalysed by beta-glucosidase: DSM104443_02262, DSM104443_02263.

The pathway described above: Starch and sucrose metabolism - Usitatibacter rugosus
KEGG pathway uru00500
Class: Metabolism > Carbohydrate metabolism

Modules complete in this genome
* Trehalose biosynthesis, D-glucose-1P => trehalose (M00565)
* Glycogen biosynthesis, glucose-1P => glycogen/starch (M00854)
